L-tryptophan biosynthesis in Xylanimonas oleitrophica

Class: Amino-acid biosynthesis. Proteins placed by automatic annotation (unreviewed entries).

Sub-pathway: L-tryptophan from chorismate
Step 1 of 5: anthranilate synthase (EC 4.1.3.27). Genes: trpE (DNL40_11305, A0A2W5WXG6)
  chorismate + L-glutamine = anthranilate + pyruvate + L-glutamate + H(+) [RHEA:21732]
Step 2 of 5: anthranilate phosphoribosyltransferase (EC 2.4.2.18). Genes: trpD (DNL40_06625, A0A2W5Y6P0)
  N-(5-phospho-beta-D-ribosyl)anthranilate + diphosphate = 5-phospho-alpha-D-ribose 1-diphosphate + anthranilate [RHEA:11768]
Step 4 of 5: indole-3-glycerol-phosphate synthase (EC 4.1.1.48). Genes: trpC (DNL40_11290, A0A2W5WNA2)
  1-(2-carboxyphenylamino)-1-deoxy-D-ribulose 5-phosphate + H(+) = (1S,2R)-1-C-(indol-3-yl)glycerol 3-phosphate + CO2 + H2O [RHEA:23476]
Step 5 of 5: tryptophan synthase (EC 4.2.1.20). Genes: trpB (DNL40_11285, A0A2W5WXP1), trpA (DNL40_11280, A0A2W5Y3V7)
  (1S,2R)-1-C-(indol-3-yl)glycerol 3-phosphate + L-serine = D-glyceraldehyde 3-phosphate + L-tryptophan + H2O [RHEA:10532]
